A KEGG organism pathway
Organism: Delftia sp. Cs1-4 (Prokaryotes > Bacteria > Betaproteobacteria > Delftia)
Projected from a reference pathway through KEGG orthologs, so not all of it need apply to this organism.

Genes:
DelCs14_5341: ATP-binding region ATPase domain protein [K04079]
DelCs14_R0001: tRNA-Met [K14230]
DelCs14_R0021: tRNA-Met [K14230]
DelCs14_R0085: tRNA-Met [K14230]
DelCs14_R0087: tRNA-Met [K14230]
DelCs14_1384: Chaperone protein dnaK [K04043]
DelCs14_0939: 60 kDa chaperonin [K04077; EC 5.6.1.7]
DelCs14_2876: ChaC family protein [K07232; EC 4.3.2.7]

This pathway is Integrated stress response (ISR) signaling pathway - Delftia sp. Cs1-4.
KEGG pathway del04156
Class: Cellular Processes > Cell growth and death
